# Aminoacyl-tRNA biosynthesis - Hirundo rustica (Barn swallow)
KEGG pathway hrt00970
Organism: Hirundo rustica (Barn swallow) (Eukaryotes > Animals > Birds > Passeriformes)
Genes are placed on KEGG's reference pathway by orthology. The organism may not use every step.
Class: Genetic Information Processing > Translation

Reactions:
  L-Tyrosine => L-Tyrosyl-tRNA(Tyr). ATP + L-Tyrosine + tRNA(Tyr) <=> AMP + Diphosphate + L-Tyrosyl-tRNA(Tyr) (R02918, EC 6.1.1.1). Catalysed by tyrosyl-tRNA synthetase: YARS2 (120752405), YARS1 (120763023).
  L-Alanine => L-Alanyl-tRNA. ATP + L-Alanine + tRNA(Ala) <=> AMP + Diphosphate + L-Alanyl-tRNA (R03038, EC 6.1.1.7). Catalysed by alanyl-tRNA synthetase: AARS2 (120749780), AARS1 (120757619).
  L-Arginine => L-Arginyl-tRNA(Arg). ATP + L-Arginine + tRNA(Arg) <=> AMP + Diphosphate + L-Arginyl-tRNA(Arg) (R03646, EC 6.1.1.19). Catalysed by arginyl-tRNA synthetase: RARS2 (120751286), RARS1 (120759028).
  L-Asparagine => L-Asparaginyl-tRNA(Asn). ATP + L-Asparagine + tRNA(Asn) <=> AMP + Diphosphate + L-Asparaginyl-tRNA(Asn) (R03648, EC 6.1.1.22). Catalysed by asparaginyl-tRNA synthetase: NARS2 (120749620), NARS1 (120765671).
  L-Asparaginyl-tRNA(Asn) => L-Aspartyl-tRNA(Asn). L-Asparaginyl-tRNA(Asn) + L-Glutamate + Orthophosphate + ADP <=> L-Aspartyl-tRNA(Asn) + L-Glutamine + ATP + H2O (R04212, EC 6.3.5.6). Catalysed by aspartyl-tRNA(Asn)/glutamyl-tRNA(Gln) amidotransferase subunit A: QRSL1 (120750805); aspartyl-tRNA(Asn)/glutamyl-tRNA(Gln) amidotransferase subunit B: GATB (120753302); aspartyl-tRNA(Asn)/glutamyl-tRNA(Gln) amidotransferase subunit C: GATC (120760726).
  L-Cysteine => L-Cysteinyl-tRNA(Cys). ATP + L-Cysteine + tRNA(Cys) <=> AMP + Diphosphate + L-Cysteinyl-tRNA(Cys) (R03650, EC 6.1.1.16). Catalysed by cysteinyl-tRNA synthetase: CARS2 (120749694), CARS1 (120754131).
  L-Glutamine => Glutaminyl-tRNA. ATP + L-Glutamine + tRNA(Gln) <=> AMP + Diphosphate + Glutaminyl-tRNA (R03652, EC 6.1.1.18). Catalysed by glutaminyl-tRNA synthetase: QARS1 (120758370).
  Glutaminyl-tRNA => L-Glutamyl-tRNA(Gln). Glutaminyl-tRNA + L-Glutamate + Orthophosphate + ADP <=> L-Glutamyl-tRNA(Gln) + L-Glutamine + ATP + H2O (R03905, EC 6.3.5.7). Catalysed by aspartyl-tRNA(Asn)/glutamyl-tRNA(Gln) amidotransferase subunit A: QRSL1; aspartyl-tRNA(Asn)/glutamyl-tRNA(Gln) amidotransferase subunit B: GATB; aspartyl-tRNA(Asn)/glutamyl-tRNA(Gln) amidotransferase subunit C: GATC.
  Glycine => Glycyl-tRNA(Gly). ATP + Glycine + tRNA(Gly) <=> AMP + Diphosphate + Glycyl-tRNA(Gly) (R03654, EC 6.1.1.14). Catalysed by glycyl-tRNA synthetase: GARS1 (120755175).
  L-Histidine => L-Histidyl-tRNA(His). ATP + L-Histidine + tRNA(His) <=> AMP + Diphosphate + L-Histidyl-tRNA(His) (R03655, EC 6.1.1.21). Catalysed by histidyl-tRNA synthetase: 120759127, HARS1 (120759128).
  L-Isoleucine => L-Isoleucyl-tRNA(Ile). ATP + L-Isoleucine + tRNA(Ile) <=> AMP + Diphosphate + L-Isoleucyl-tRNA(Ile) (R03656, EC 6.1.1.5). Catalysed by isoleucyl-tRNA synthetase: IARS2 (120751229), IARS1 (120758121).
  L-Leucine => L-Leucyl-tRNA. ATP + L-Leucine + tRNA(Leu) <=> AMP + Diphosphate + L-Leucyl-tRNA (R03657, EC 6.1.1.4). Catalysed by leucyl-tRNA synthetase: LARS1 (120759144), LARS2 (120759929).
  L-Lysine => L-Lysyl-tRNA. ATP + L-Lysine + tRNA(Lys) <=> AMP + Diphosphate + L-Lysyl-tRNA (R03658, EC 6.1.1.6). Catalysed by lysyl-tRNA synthetase, class II: KARS1 (120757575).
  L-Methionine => L-Methionyl-tRNA. ATP + L-Methionine + tRNA(Met) <=> AMP + Diphosphate + L-Methionyl-tRNA (R03659, EC 6.1.1.10). Catalysed by methionyl-tRNA synthetase: MARS1 (120747878), MARS2 (120761972).
  L-Methionyl-tRNA + 10-Formyltetrahydrofolate <=> Tetrahydrofolate + N-Formylmethionyl-tRNA (R03940, EC 2.1.2.9). Catalysed by methionyl-tRNA formyltransferase: MTFMT (120758696).
  L-Phenylalanine => L-Phenylalanyl-tRNA(Phe). ATP + L-Phenylalanine + tRNA(Phe) <=> AMP + Diphosphate + L-Phenylalanyl-tRNA(Phe) (R03660, EC 6.1.1.20). Catalysed by phenylalanyl-tRNA synthetase alpha chain: FARS2 (120751666), FARSA (120764709); phenylalanyl-tRNA synthetase beta chain: FARSB (120757172).
  L-Proline => L-Prolyl-tRNA(Pro). ATP + L-Proline + tRNA(Pro) <=> AMP + Diphosphate + L-Prolyl-tRNA(Pro) (R03661, EC 6.1.1.15). Catalysed by prolyl-tRNA synthetase: PARS2 (120756516); bifunctional glutamyl/prolyl-tRNA synthetase: EPRS1 (120749748).
  L-Serine => L-Seryl-tRNA(Ser). ATP + L-Serine + tRNA(Ser) <=> AMP + Diphosphate + L-Seryl-tRNA(Ser) (R03662, EC 6.1.1.11). Catalysed by seryl-tRNA synthetase: SARS2 (120747825), SARS1 (120762918).
  L-Threonine => L-Threonyl-tRNA(Thr). ATP + L-Threonine + tRNA(Thr) <=> AMP + Diphosphate + L-Threonyl-tRNA(Thr) (R03663, EC 6.1.1.3). Catalysed by threonyl-tRNA synthetase: 120758833, TARS2 (120764211), TARS1 (120765416).
  L-Tryptophan => L-Tryptophanyl-tRNA(Trp). ATP + L-Tryptophan + tRNA(Trp) <=> AMP + Diphosphate + L-Tryptophanyl-tRNA(Trp) (R03664, EC 6.1.1.2). Catalysed by tryptophanyl-tRNA synthetase: WARS2 (120749667), WARS1 (120754607).
  L-Aspartate => L-Aspartyl-tRNA(Asp). tRNA(Asp) + L-Aspartate + ATP <=> L-Aspartyl-tRNA(Asp) + Diphosphate + AMP (R05577, EC 6.1.1.12). Catalysed by aspartyl-tRNA synthetase: DARS2 (120756308); aspartyl-tRNA synthetase: DARS1 (120755242).
  L-Glutamate => L-Glutamyl-tRNA(Glu). tRNA(Glu) + L-Glutamate + ATP <=> L-Glutamyl-tRNA(Glu) + Diphosphate + AMP (R05578, EC 6.1.1.17). Catalysed by glutamyl-tRNA synthetase: EARS2 (120759451); bifunctional glutamyl/prolyl-tRNA synthetase: EPRS1.
  L-Serine => L-Seryl-tRNA(Sec). ATP + L-Serine + tRNA(Sec) <=> AMP + Diphosphate + L-Seryl-tRNA(Sec) (R08218, EC 6.1.1.11). Catalysed by seryl-tRNA synthetase: SARS2, SARS1.
  L-Seryl-tRNA(Sec) => O-Phosphoseryl-tRNA(Sec). L-Seryl-tRNA(Sec) + ATP <=> O-Phosphoseryl-tRNA(Sec) + ADP (R08223, EC 2.7.1.164). Catalysed by O-phosphoseryl-tRNA(Sec) kinase: PSTK (120755916).
  O-Phosphoseryl-tRNA(Sec) => L-Selenocysteinyl-tRNA(Sec). O-Phosphoseryl-tRNA(Sec) + Selenophosphoric acid + H2O <=> L-Selenocysteinyl-tRNA(Sec) + 2 Orthophosphate (R08224, EC 2.9.1.2). Catalysed by O-phospho-L-seryl-tRNASec:L-selenocysteinyl-tRNA synthase: SEPSECS (120753236).

Compounds on the reference map, across all species:
L-Glutamate; Glycine; L-Alanine; L-Lysine; L-Aspartate; L-Arginine; L-Glutamine; L-Serine; L-Methionine; L-Tryptophan; L-Phenylalanine; L-Tyrosine; L-Cysteine; Tetrahydrofolate; L-Leucine; L-Histidine; L-Proline; L-Asparagine; L-Valine; L-Threonine; 10-Formyltetrahydrofolate; L-Isoleucine; L-Alanyl-tRNA; O-Phospho-L-serine; L-Lysyl-tRNA; L-Leucyl-tRNA; L-Arginyl-tRNA(Arg); Glutaminyl-tRNA; Glycyl-tRNA(Gly); L-Methionyl-tRNA; L-Seryl-tRNA(Ser); L-Valyl-tRNA(Val); L-Prolyl-tRNA(Pro); L-Tyrosyl-tRNA(Tyr); L-Aspartyl-tRNA(Asp); L-Glutamyl-tRNA(Glu); L-Histidyl-tRNA(His); L-Threonyl-tRNA(Thr); L-Cysteinyl-tRNA(Cys); L-Isoleucyl-tRNA(Ile); N-Formylmethionyl-tRNA; L-Asparaginyl-tRNA(Asn); L-Phenylalanyl-tRNA(Phe); L-Tryptophanyl-tRNA(Trp); L-Glutamyl-tRNA(Gln); L-Aspartyl-tRNA(Asn); L-Seryl-tRNA(Sec); L-Selenocysteinyl-tRNA(Sec); L-Pyrrolysine; O-Phosphoseryl-tRNA(Sec); O-Phosphoseryl-tRNA(Cys); L-Pyrrolysyl-tRNA(Pyl)

Related pathways:
  Alanine, aspartate and glutamate metabolism; Glycine, serine and threonine metabolism; Cysteine and methionine metabolism; Valine, leucine and isoleucine biosynthesis; Arginine and proline metabolism; Histidine metabolism; Tryptophan metabolism; Phenylalanine, tyrosine and tryptophan biosynthesis
